Acetyl-CoA biosynthesis in Brevibacillus antibioticus

Class: Metabolic intermediate biosynthesis. Proteins placed by automatic annotation (unreviewed entries).

Sub-pathway: acetyl-CoA from acetate
Step 1 of 2: acetate kinase (EC 2.7.2.1). Genes: ackA (E8L90_28035, A0A4V6X5Y5)
  acetate + ATP = acetyl phosphate + ADP [RHEA:11352]
